One subsystem of EMBL GEMs Bradyrhizobium neotropicale BR 10247, a genome-scale metabolic model of Bradyrhizobium neotropicale BR 10247: 3 reactions and 7 genes.
The model file names no subsystems; reactions are grouped by the subsystem or pathway that their identifiers have in BiGG, VMH, KEGG or MetaCyc, so a group may be only a fragment of its pathway.

reaction | equation | compartment | EC | gene rule | PMID
Acyl-CoA dehydrogenase (butanoyl-CoA) | Crotonoyl-CoA + H+ + NADH -> Butanoyl-CoA + NAD+ | cytosol | 1.3.99.2 | WP_063677386.1 or WP_063677871.1 or WP_063678574.1 or WP_063679937.1 | -
Acyl-CoA dehydrogenase (hexanoyl-CoA) | H+ + Trans-Hex-2-enoyl-CoA + NADH -> Hexanoyl-CoA (n-C6:0CoA) + NAD+ | cytosol | 1.3.1.44 | WP_063677386.1 or WP_063678574.1 or WP_063679937.1 or WP_063681601.1 | -
Fatty acid  CoA ligase  tetradecanoate | ATP + CoA + Tetradecanoate (n-C14:0) -> AMP + Diphosphate + Tetradecanoyl-CoA (n-C14:0CoA) | cytosol | - | WP_063678155.1 or WP_063681338.1 | -

Genes: WP_063677386.1, WP_063677871.1, WP_063678574.1, WP_063679937.1, WP_063681601.1, WP_063678155.1, WP_063681338.1

Subsystem: Fatty Acid Degradation